Galactose metabolism in Parasutterella excrementihominis YIT 11859

Class: Carbohydrate metabolism. Proteins placed by automatic annotation (unreviewed entries).

Member: UDP-glucose 4-epimerase (EC 5.1.3.2). Genes: HMPREF9439_02288 (F3QMV9)
  UDP-alpha-D-glucose = UDP-alpha-D-galactose [RHEA:22168]
